# Aminoacyl-tRNA biosynthesis - Flavobacterium oryzagri
KEGG pathway flk00970
Organism: Flavobacterium oryzagri (Prokaryotes > Bacteria > Bacteroidota > Flavobacterium)
Derived from the reference map by orthology, which does not show that the pathway is active here.
Only part of this genome's gene assignments is listed here.
Class: Genetic Information Processing > Translation

## Reactions
* L-Tyrosine => L-Tyrosyl-tRNA(Tyr). ATP + L-Tyrosine + tRNA(Tyr) <=> AMP + Diphosphate + L-Tyrosyl-tRNA(Tyr) (R02918, EC 6.1.1.1). Catalysed by tyrosyl-tRNA synthetase: tyrS (SCB73_05005).
* L-Arginine => L-Arginyl-tRNA(Arg). ATP + L-Arginine + tRNA(Arg) <=> AMP + Diphosphate + L-Arginyl-tRNA(Arg) (R03646, EC 6.1.1.19). Catalysed by arginyl-tRNA synthetase: argS (SCB73_03455).
* L-Asparagine => L-Asparaginyl-tRNA(Asn). ATP + L-Asparagine + tRNA(Asn) <=> AMP + Diphosphate + L-Asparaginyl-tRNA(Asn) (R03648, EC 6.1.1.22). Catalysed by asparaginyl-tRNA synthetase: asnS (SCB73_05150).
* L-Lysine => L-Lysyl-tRNA. ATP + L-Lysine + tRNA(Lys) <=> AMP + Diphosphate + L-Lysyl-tRNA (R03658, EC 6.1.1.6). Catalysed by lysyl-tRNA synthetase, class II: lysS (SCB73_11585).
* L-Proline => L-Prolyl-tRNA(Pro). ATP + L-Proline + tRNA(Pro) <=> AMP + Diphosphate + L-Prolyl-tRNA(Pro) (R03661, EC 6.1.1.15). Catalysed by prolyl-tRNA synthetase: proS (SCB73_01260).
* L-Serine => L-Seryl-tRNA(Ser). ATP + L-Serine + tRNA(Ser) <=> AMP + Diphosphate + L-Seryl-tRNA(Ser) (R03662, EC 6.1.1.11). Catalysed by seryl-tRNA synthetase: serS (SCB73_06125).
* L-Glutamate => L-Glutamyl-tRNA(Glu). tRNA(Glu) + L-Glutamate + ATP <=> L-Glutamyl-tRNA(Glu) + Diphosphate + AMP (R05578, EC 6.1.1.17). Catalysed by glutamyl-tRNA synthetase: gltX (SCB73_06775).
* L-Serine => L-Seryl-tRNA(Sec). ATP + L-Serine + tRNA(Sec) <=> AMP + Diphosphate + L-Seryl-tRNA(Sec) (R08218, EC 6.1.1.11). Catalysed by seryl-tRNA synthetase: serS.

## Other genes on the map
* SCB73_09980: tRNA-Gln [K14223]
* SCB73_11720: tRNA-Trp [K14235]
